Beta-alanine biosynthesis in Cyclopterus lumpus

Class: Amino-acid biosynthesis. Proteins placed by automatic annotation (unreviewed entries).

Member: dihydropyrimidine dehydrogenase (NADP(+)) (EC 1.3.1.2). Genes: ENSCLMG00005016399.1 (A0A8C3A4R8)
  5,6-dihydrouracil + NADP(+) = uracil + NADPH + H(+) [RHEA:18093]
  5,6-dihydrothymine + NADP(+) = thymine + NADPH + H(+) [RHEA:58284]
Member: dihydropyrimidine dehydrogenase (NADP(+)) (EC 1.3.1.2). Genes: ENSCLMG00005016399.1 (A0A8C3A423)
  5,6-dihydrothymine + NADP(+) = thymine + NADPH + H(+) [RHEA:58284]
  5,6-dihydrouracil + NADP(+) = uracil + NADPH + H(+) [RHEA:18093]
